Pathway: Purine metabolism - Haloferax volcanii SVX82
KEGG pathway hln00230
Organism: Haloferax volcanii SVX82 (Prokaryotes > Archaea > Methanobacteriota > Haloferax)
Derived from the reference map by orthology, which does not show that the pathway is active here.
Class: Metabolism > Nucleotide metabolism

[De novo purine biosynthesis, PRPP + glutamine => IMP (module M00048, complete in this genome)]
(1) 5-Phospho-alpha-D-ribose 1-diphosphate + L-Glutamine => 5-Phosphoribosylamine. 5-Phosphoribosylamine + Diphosphate + L-Glutamate <=> L-Glutamine + 5-Phospho-alpha-D-ribose 1-diphosphate + H2O (R01072, EC 2.4.2.14). Catalysed by amidophosphoribosyltransferase: purf (SVXHx_1880).
(2) 5-Phosphoribosylamine => 5'-Phosphoribosylglycinamide. ATP + 5-Phosphoribosylamine + Glycine <=> ADP + Orthophosphate + 5'-Phosphoribosylglycinamide (R04144, EC 6.3.4.13). Catalysed by phosphoribosylamine---glycine ligase: purd (SVXHx_1606), purd2 (SVXHx_2069).
(3) 5'-Phosphoribosylglycinamide => 5'-Phosphoribosyl-N-formylglycinamide. 10-Formyltetrahydrofolate + 5'-Phosphoribosylglycinamide <=> Tetrahydrofolate + 5'-Phosphoribosyl-N-formylglycinamide (R04325, EC 2.1.2.2). Catalysed by phosphoribosylglycinamide/phosphoribosylaminoimidazolecarboxamide formyltransferase: purnh (SVXHx_1040).
(4) 5'-Phosphoribosyl-N-formylglycinamide => 2-(Formamido)-N1-(5'-phosphoribosyl)acetamidine. ATP + 5'-Phosphoribosyl-N-formylglycinamide + L-Glutamine + H2O <=> ADP + Orthophosphate + 2-(Formamido)-N1-(5'-phosphoribosyl)acetamidine + L-Glutamate (R04463, EC 6.3.5.3). Catalysed by phosphoribosylformylglycinamidine synthase subunit PurS: purs (SVXHx_2378); phosphoribosylformylglycinamidine synthase subunit PurQ / glutaminase: purq (SVXHx_2379); phosphoribosylformylglycinamidine synthase subunit PurL: purl (SVXHx_1002).
(5) 2-(Formamido)-N1-(5'-phosphoribosyl)acetamidine => Aminoimidazole ribotide. ATP + 2-(Formamido)-N1-(5'-phosphoribosyl)acetamidine <=> ADP + Orthophosphate + Aminoimidazole ribotide (R04208, EC 6.3.3.1). Catalysed by phosphoribosylformylglycinamidine cyclo-ligase: purm (SVXHx_1505).
(6) Aminoimidazole ribotide => 5-Carboxyamino-1-(5-phospho-D-ribosyl)imidazole. ATP + Aminoimidazole ribotide + HCO3- <=> ADP + Orthophosphate + 5-Carboxyamino-1-(5-phospho-D-ribosyl)imidazole (R07404, EC 6.3.4.18). Catalysed by 5-(carboxyamino)imidazole ribonucleotide synthase: purk (SVXHx_0929).
(7) 5-Carboxyamino-1-(5-phospho-D-ribosyl)imidazole <=> 1-(5-Phospho-D-ribosyl)-5-amino-4-imidazolecarboxylate (R07405, EC 5.4.99.18). Catalysed by 5-(carboxyamino)imidazole ribonucleotide mutase: pure (SVXHx_0930).
(8) 1-(5-Phospho-D-ribosyl)-5-amino-4-imidazolecarboxylate <=> 1-(5'-Phosphoribosyl)-5-amino-4-(N-succinocarboxamide)-imidazole. ATP + 1-(5-Phospho-D-ribosyl)-5-amino-4-imidazolecarboxylate + L-Aspartate <=> ADP + Orthophosphate + 1-(5'-Phosphoribosyl)-5-amino-4-(N-succinocarboxamide)-imidazole (R04591, EC 6.3.2.6). Catalysed by phosphoribosylaminoimidazole-succinocarboxamide synthase: purc (SVXHx_2374).
(9) 1-(5'-Phosphoribosyl)-5-amino-4-(N-succinocarboxamide)-imidazole <=> 1-(5'-Phosphoribosyl)-5-amino-4-imidazolecarboxamide. 1-(5'-Phosphoribosyl)-5-amino-4-(N-succinocarboxamide)-imidazole <=> Fumarate + 1-(5'-Phosphoribosyl)-5-amino-4-imidazolecarboxamide (R04559, EC 4.3.2.2). Catalysed by adenylosuccinate lyase: purb (SVXHx_1039).
(10) 1-(5'-Phosphoribosyl)-5-amino-4-imidazolecarboxamide => 1-(5'-Phosphoribosyl)-5-formamido-4-imidazolecarboxamide. 10-Formyltetrahydrofolate + 1-(5'-Phosphoribosyl)-5-amino-4-imidazolecarboxamide <=> Tetrahydrofolate + 1-(5'-Phosphoribosyl)-5-formamido-4-imidazolecarboxamide (R04560, EC 2.1.2.3). Catalysed by phosphoribosylglycinamide/phosphoribosylaminoimidazolecarboxamide formyltransferase: purnh.
(11) 1-(5'-Phosphoribosyl)-5-formamido-4-imidazolecarboxamide <=> IMP. IMP + H2O <=> 1-(5'-Phosphoribosyl)-5-formamido-4-imidazolecarboxamide (R01127, EC 3.5.4.10). Catalysed by IMP cyclohydrolase: puro (SVXHx_0010).

[Adenine ribonucleotide biosynthesis, IMP => ADP,ATP (module M00049, complete in this genome)]
(1) IMP => N6-(1,2-Dicarboxyethyl)-AMP. GTP + IMP + L-Aspartate <=> GDP + Orthophosphate + N6-(1,2-Dicarboxyethyl)-AMP (R01135, EC 6.3.4.4). Catalysed by adenylosuccinate synthase: pura (SVXHx_1086).
(2) N6-(1,2-Dicarboxyethyl)-AMP => AMP. N6-(1,2-Dicarboxyethyl)-AMP <=> Fumarate + AMP (R01083, EC 4.3.2.2). Catalysed by adenylosuccinate lyase: purb.
(3) AMP <=> ADP. ATP + AMP <=> 2 ADP (R00127, EC 2.7.4.3). Catalysed by adenylate kinase: adk (SVXHx_2106); adenylate kinase: fap7 (SVXHx_1256).
(4) ADP <=> ATP. ATP + NDP <=> ADP + Nucleoside triphosphate (R00331, EC 2.7.4.6). Catalysed by nucleoside-diphosphate kinase: ndk (SVXHx_1861).

[Guanine ribonucleotide biosynthesis, IMP => GDP,GTP (module M00050, partly present)]
(1) IMP => Xanthosine 5'-phosphate. IMP + NAD+ + H2O <=> Xanthosine 5'-phosphate + NADH + H+ (R01130, EC 1.1.1.205). Catalysed by IMP dehydrogenase: guab (SVXHx_1225), guab (SVXHx_4047).
(2) Xanthosine 5'-phosphate => GMP. ATP + Xanthosine 5'-phosphate + Ammonia <=> AMP + Diphosphate + GMP (R01230, EC 6.3.5.2). Catalysed by GMP synthase (glutamine-hydrolysing): guaa (SVXHx_0210), guaa2 (SVXHx_0442), guaa3 (SVXHx_0606), guaa4 (SVXHx_1972). Alternatively: ATP + Xanthosine 5'-phosphate + L-Glutamine + H2O <=> AMP + Diphosphate + GMP + L-Glutamate (R01231, EC 6.3.5.2). Catalysed by GMP synthase (glutamine-hydrolysing): guaa, guaa2, guaa3, guaa4.
(3) GMP <=> GDP. Reaction R00332. No gene is listed for this step.
(4) GDP <=> GTP. ATP + GDP <=> ADP + GTP (R00330, EC 2.7.4.6). Catalysed by nucleoside-diphosphate kinase: ndk.

[Deoxyribonucleotide biosynthesis, ADP/GDP/CDP/UDP => dATP/dGTP/dCTP/dUTP (module M00053, partly present)]
(1) ADP => dADP. dADP + Thioredoxin disulfide + H2O <=> Thioredoxin + ADP (R02017, EC 1.17.4.1). Catalysed by ribonucleoside-diphosphate reductase alpha chain: nrda (SVXHx_2152).
(2) dADP <=> dATP. ATP + dADP <=> ADP + dATP (R01137, EC 2.7.4.6). Catalysed by nucleoside-diphosphate kinase: ndk.
(3) New starting compound: GDP => dGDP. dGDP + Thioredoxin disulfide + H2O <=> GDP + Thioredoxin (R02019, EC 1.17.4.1). Catalysed by ribonucleoside-diphosphate reductase alpha chain: nrda.
(4) dGDP <=> dGTP. ATP + dGDP <=> ADP + dGTP (R01857, EC 2.7.4.6). Catalysed by nucleoside-diphosphate kinase: ndk.
(5) New starting compound: CDP => dCDP. dCDP + Thioredoxin disulfide + H2O <=> Thioredoxin + CDP (R02024, EC 1.17.4.1). Catalysed by ribonucleoside-diphosphate reductase alpha chain: nrda.
(6) dCDP => dCTP. ATP + dCDP <=> ADP + dCTP (R02326, EC 2.7.4.6). Catalysed by nucleoside-diphosphate kinase: ndk.
(7) New starting compound: UDP => dUDP. dUDP + Thioredoxin disulfide + H2O <=> Thioredoxin + UDP (R02018, EC 1.17.4.1). Catalysed by ribonucleoside-diphosphate reductase alpha chain: nrda.
(8) dUDP => dUTP. ATP + dUDP <=> ADP + dUTP (R02331, EC 2.7.4.6). Catalysed by nucleoside-diphosphate kinase: ndk.

[Further reactions]
  IMP => Inosine. IMP + H2O <=> Inosine + Orthophosphate (R01126, EC 3.1.3.5). Catalysed by 5'/3'-nucleotidase: surE (SVXHx_1277), surE (SVXHx_4258).
  AMP => Adenosine. AMP + H2O <=> Adenosine + Orthophosphate (R00183, EC 3.1.3.5). Catalysed by 5'/3'-nucleotidase: surE.
  GMP => Guanosine. GMP + H2O <=> Guanosine + Orthophosphate (R01227, EC 3.1.3.5). Catalysed by 5'/3'-nucleotidase: surE.
  Guanosine <=> Guanine. Guanosine + Orthophosphate <=> Guanine + alpha-D-Ribose 1-phosphate (R02147, EC 2.4.2.15). Catalysed by guanosine phosphorylase: udp2 (SVXHx_1984).
  D-Ribose 5-phosphate => 5-Phospho-alpha-D-ribose 1-diphosphate. ATP + D-Ribose 5-phosphate <=> AMP + 5-Phospho-alpha-D-ribose 1-diphosphate (R01049, EC 2.7.6.1). Catalysed by ribose-phosphate pyrophosphokinase: prsa (SVXHx_0229).
  1-(5'-Phosphoribosyl)-5-amino-4-imidazolecarboxamide <=> 5-Amino-4-imidazolecarboxyamide. 1-(5'-Phosphoribosyl)-5-amino-4-imidazolecarboxamide + Diphosphate <=> 5-Amino-4-imidazolecarboxyamide + 5-Phospho-alpha-D-ribose 1-diphosphate (R04378, EC 2.4.2.7). Catalysed by adenine phosphoribosyltransferase: apt2 (SVXHx_1027), apt3 (SVXHx_2319).
  dAMP <=> dADP. ATP + dAMP <=> ADP + dADP (R01547, EC 2.7.4.3). Catalysed by adenylate kinase: adk; adenylate kinase: fap7.
  dAMP <=> Deoxyadenosine. dAMP + H2O <=> Deoxyadenosine + Orthophosphate (R02088, EC 3.1.3.5). Catalysed by 5'/3'-nucleotidase: surE.
  AMP <=> Adenine. AMP + Diphosphate <=> Adenine + 5-Phospho-alpha-D-ribose 1-diphosphate (R00190, EC 2.4.2.7). Catalysed by adenine phosphoribosyltransferase: apt2, apt3.
  AMP => Adenine. AMP + Orthophosphate <=> Adenine + D-Ribose 1,5-bisphosphate (R10836, EC 2.4.2.57). Catalysed by AMP phosphorylase: ampp (SVXHx_0918).
  Xanthosine 5'-phosphate => Xanthosine. Xanthosine 5'-phosphate + H2O <=> Xanthosine + Orthophosphate (R02719, EC 3.1.3.5). Catalysed by 5'/3'-nucleotidase: surE.
  Urea => HCO3- + Ammonia. Urea + 2 H2O <=> HCO3- + 2 Ammonia (R13420, EC 3.5.1.5). Catalysed by urease subunit alpha: ureC (SVXHx_0151); urease subunit beta: ureB (SVXHx_0150); urease subunit gamma: ureA (SVXHx_0152).
  ADP => P1,P4-Bis(5'-adenosyl)tetraphosphate. ADP + ATP <=> Orthophosphate + P1,P4-Bis(5'-adenosyl)tetraphosphate (R00126, EC 2.7.7.53). Catalysed by ATP adenylyltransferase: hit2 (SVXHx_1996).
  ATP => 3',5'-Cyclic AMP. ATP <=> 3',5'-Cyclic AMP + Diphosphate (R00089, EC 4.6.1.1). Catalysed by adenylate cyclase, class 2: cyab (SVXHx_1596).
  dGTP => dGMP. dGTP + H2O <=> dGMP + Diphosphate (R01855, EC 3.6.1.-). Catalysed by XTP/dITP diphosphohydrolase: rdgB (SVXHx_2723).
  dGMP <=> Deoxyguanosine. dGMP + H2O <=> Deoxyguanosine + Orthophosphate (R01968, EC 3.1.3.5). Catalysed by 5'/3'-nucleotidase: surE.
  N6-Succino-2-amino-2'-deoxyadenylate => dZMP. N6-Succino-2-amino-2'-deoxyadenylate <=> dZMP + Fumarate (R12851, EC 4.3.2.2). Catalysed by adenylosuccinate lyase: purb.
  dZDP => dZTP. dZDP + ATP <=> dZTP + ADP (R12853, EC 2.7.4.6). Catalysed by nucleoside-diphosphate kinase: ndk.
  GTP => 3',5'-Cyclic GMP. GTP <=> 3',5'-Cyclic GMP + Diphosphate (R00434, EC 4.6.1.1). Catalysed by adenylate cyclase, class 2: cyab.
  ITP => IDP. ITP + H2O <=> IDP + Orthophosphate (R00719, EC 3.6.1.73). Catalysed by inosine/xanthosine triphosphatase: yjjX (SVXHx_0756).
  IDP <=> ITP. ATP + IDP <=> ADP + ITP (R00722, EC 2.7.4.6). Catalysed by nucleoside-diphosphate kinase: ndk.
  ITP => IMP. ITP + H2O <=> IMP + Diphosphate (R00720, EC 3.6.1.66). Catalysed by XTP/dITP diphosphohydrolase: rdgB.
  ADP-ribose => D-Ribose 5-phosphate. ADP-ribose + H2O <=> AMP + D-Ribose 5-phosphate (R01054, EC 3.6.1.13, 3.6.1.-). Catalysed by ADP-ribose diphosphatase: nudf (SVXHx_2621), nudf2 (SVXHx_2671).
  alpha-D-Ribose 1-phosphate <=> D-Ribose 5-phosphate (R01057, EC 5.4.2.2, 5.4.2.7). Catalysed by phosphomannomutase / phosphoglucomutase: pmm (SVXHx_2911); phosphopentomutase: pmm3 (SVXHx_1368).
  XTP => Xanthosine 5'-phosphate. XTP + H2O <=> Xanthosine 5'-phosphate + Diphosphate (R02720, EC 3.6.1.66). Catalysed by XTP/dITP diphosphohydrolase: rdgB.
  dIDP <=> dITP. ATP + dIDP <=> ADP + dITP (R03530, EC 2.7.4.6). Catalysed by nucleoside-diphosphate kinase: ndk.
  dITP => 2'-Deoxyinosine 5'-phosphate. dITP + H2O <=> 2'-Deoxyinosine 5'-phosphate + Diphosphate (R03531, EC 3.6.1.66). Catalysed by XTP/dITP diphosphohydrolase: rdgB.
  3'-AMP => Adenosine. 3'-AMP + H2O <=> Adenosine + Orthophosphate (R01562, EC 3.1.3.6). Catalysed by 5'/3'-nucleotidase: surE.
  Guanosine 3'-phosphate => Guanosine. Guanosine 3'-phosphate + H2O <=> Guanosine + Orthophosphate (R02148, EC 3.1.3.6). Catalysed by 5'/3'-nucleotidase: surE.
  Adenylyl sulfate => P1,P4-Bis(5'-adenosyl)tetraphosphate. Adenylyl sulfate + ATP <=> Sulfate + P1,P4-Bis(5'-adenosyl)tetraphosphate (R01618, EC 2.7.7.53). Catalysed by ATP adenylyltransferase: hit2.

[Modules complete in this genome]
  De novo purine biosynthesis, PRPP + glutamine => IMP (M00048)
  Adenine ribonucleotide biosynthesis, IMP => ADP,ATP (M00049)
  PRPP biosynthesis, ribose-5P => PRPP (M00005)
  Pentose bisphosphate pathway (nucleoside degradation), archaea, nucleoside/NMP => 3-PGA/glycerone phosphate (M00968)
